D-alanine biosynthesis in Escherichia coli S88

Class: Amino-acid biosynthesis. Proteins placed by automatic annotation (unreviewed entries).

Sub-pathway: D-alanine from L-alanine
Step 1 of 1: alanine racemase (EC 5.1.1.1). Genes: alr (ECS88_4530, B7MJ46), dadX (ECS88_1253, B7MK87)
  L-alanine = D-alanine [RHEA:20249]
